Organism: Mus musculus (translated from human by orthology)

Regulation collected from pathway and interaction resources:
- Signalling regulators without a cited paper, each inhibits [this gene product]: Igfals, Sod1 [KEGG]
- Binding partners, no direction known: Dynll1 [HINT, HuRI, IntAct; PMID 33961781, 32296183]; Dynll2 [HINT, HPRD, IntAct, SPIKE; PMID 33961781, 16189514, 25416956, 31515488]; Fhl5 [HPRD, HuRI, IntAct, SPIKE; PMID 16189514, 21516116, 31515488, 32296183, 16713569]

Target: Dnal4
Identifier: Q9DCM4
Protein name: Dynein axonemal light chain 4